Arginine and proline metabolism in Azotobacter vinelandii CA
Subsystem of EMBL GEMs Azotobacter vinelandii CA, a genome-scale metabolic model of Azotobacter vinelandii CA. It holds 36 reactions and 34 genes.
The model file names no subsystems; reactions are grouped by the subsystem or pathway that their identifiers have in BiGG, VMH, KEGG or MetaCyc, so a group may be only a fragment of its pathway.

1. Acetylornithine deacetylase, EC 3.5.1.16
   N2-Acetyl-L-ornithine + H2O -> Acetate + Ornithine  (cytosol)
   Genes: argE

2. Ornithine carbamoyltransferase, EC 2.1.3.3
   Carbamoyl phosphate + Ornithine <-> L-Citrulline + H+ + Phosphate  (cytosol)
   Genes: argF

3. Argininosuccinate synthase, EC 6.3.4.5
   L-Aspartate + ATP + L-Citrulline -> AMP + N(omega)-(L-Arginino)succinate + H+ + Diphosphate  (cytosol)
   Genes: ACZ5DL_RS17100

4. Argininosuccinate lyase, EC 4.3.2.1
   N(omega)-(L-Arginino)succinate <-> L-Arginine + Fumarate  (cytosol)
   Genes: argH or ACZ5DL_RS00390

5. Arginine decarboxylase, EC 4.1.1.19
   L-Arginine + H+ -> Agmatine + CO2  (cytosol)
   Genes: speA or ACZ5DL_RS09830

6. Agmatinase, EC 3.5.3.11
   Agmatine + H2O -> Putrescine + Urea  (cytosol)

7. Spermidine synthase, EC 2.5.1.16
   S-Adenosylmethioninamine + Putrescine -> 5-Methylthioadenosine + H+ + Spermidine  (cytosol)
   Genes: speE

8. 5  methylthioadenosine phosphorylase, EC 2.4.2.28
   5-Methylthioadenosine + Phosphate -> Adenine + 5-Methylthio-5-deoxy-D-ribose 1-phosphate  (cytosol)
   Genes: ACZ5DL_RS16865

9. 5-methylthioribose-1-phosphate isomerase, EC 5.3.1.23
   5-Methylthio-5-deoxy-D-ribose 1-phosphate <-> 5-Methylthio-5-deoxy-D-ribulose 1-phosphate  (cytosol)
   Genes: mtnA

10. 5-Methylthio-5-deoxy-D-ribulose 1-phosphate dehydratase, EC 4.2.1.109
   5-Methylthio-5-deoxy-D-ribulose 1-phosphate -> H2O + 2,3-diketo-5-methylthio-1-phosphopentane  (cytosol)
   Genes: ACZ5DL_RS12525

11. 2,3-diketo-5-methylthio-1-phosphopentane degradation reaction
   3 H2O + 2 NAD+ + 2,3-diketo-5-methylthio-1-phosphopentane -> Formate + 4 H+ + 2 NADH + Phosphate + 2-keto-4-methylthiobutyrate  (cytosol)

12. 2-keto-4-methylthiobutyrate transamination, EC 2.6.1.5, 2.6.1.57
   L-Glutamate + 2-keto-4-methylthiobutyrate -> 2-Oxoglutarate + L-Methionine  (cytosol)
   Genes: ACZ5DL_RS14195 or ACZ5DL_RS12220

13. 4-aminobutyrate transaminase, EC 2.6.1.19
   4-Aminobutanoate + 2-Oxoglutarate -> L-Glutamate + Succinic semialdehyde  (cytosol)
   Genes: gabT

14. N-acetylglutamate synthase, EC 2.3.1.1
   Acetyl-CoA + L-Glutamate -> N-Acetyl-L-glutamate + CoA + H+  (cytosol)
   Genes: argA or argJ

15. Acetylglutamate kinase, EC 2.7.2.8
   N-Acetyl-L-glutamate + ATP -> N-Acetyl-L-glutamyl 5-phosphate + ADP  (cytosol)
   Genes: argB

16. N-acetyl-g-glutamyl-phosphate reductase, EC 1.2.1.38
   N-Acetyl-L-glutamate 5-semialdehyde + NADP+ + Phosphate <-> N-Acetyl-L-glutamyl 5-phosphate + H+ + NADPH  (cytosol)
   Genes: argC

17. Acetylornithine transaminase, EC 2.6.1.11
   N2-Acetyl-L-ornithine + 2-Oxoglutarate <-> N-Acetyl-L-glutamate 5-semialdehyde + L-Glutamate  (cytosol)
   Genes: WP_012699155.1 or ACZ5DL_RS07465

18. N-acetylornithine deacetylase
   N-Acetyl-L-glutamate 5-semialdehyde + H2O -> Acetate + L-Glutamate 5-semialdehyde  (cytosol)

19. L-glutamate 5-semialdehyde dehydratase (spontaneous)
   L-Glutamate 5-semialdehyde -> 1-Pyrroline-5-carboxylate + H+ + H2O  (cytosol)
   Genes: none (spontaneous)

20. 1-pyrroline-5-carboxylate dehydrogenase, EC 1.5.1.12
   1-Pyrroline-5-carboxylate + 2 H2O + NAD+ -> L-Glutamate + H+ + NADH  (cytosol)
   Genes: putA

21. Glutamate 5-kinase, EC 2.7.2.11
   ATP + L-Glutamate -> ADP + L-Glutamate 5-phosphate  (cytosol)
   Genes: proB

22. Glutamate-5-semialdehyde dehydrogenase, EC 1.2.1.41
   L-Glutamate 5-phosphate + H+ + NADPH -> L-Glutamate 5-semialdehyde + NADP+ + Phosphate  (cytosol)
   Genes: ACZ5DL_RS19695

23. Pyrroline-5-carboxylate reductase, EC 1.5.1.2
   1-Pyrroline-5-carboxylate + 2 H+ + NADPH -> NADP+ + L-Proline  (cytosol)
   Genes: proC

24. Proline dehydrogenase, EC 1.5.99.8
   FAD + L-Proline -> 1-Pyrroline-5-carboxylate + FADH2 + H+  (cytosol)
   Genes: putA

25. Succinate-semialdehyde dehydrogenase (NAD), EC 1.2.1.24
   H2O + NAD+ + Succinic semialdehyde -> 2 H+ + NADH + Succinate  (cytosol)
   Genes: gabD

26. Succinate-semialdehyde dehydrogenase (NADP), EC 1.2.1.79
   H2O + NADP+ + Succinic semialdehyde -> 2 H+ + NADPH + Succinate  (cytosol)
   Genes: ACZ5DL_RS08565 or gabD

27. Ornithine transaminase, EC 2.6.1.13
   2-Oxoglutarate + Ornithine -> L-Glutamate + L-Glutamate 5-semialdehyde  (cytosol)
   Genes: WP_012699155.1

28. Succinylornithine transaminase, EC 2.6.1.81
   2-Oxoglutarate + N2-Succinyl-L-ornithine -> L-Glutamate + N2-Succinyl-L-glutamate 5-semialdehyde  (cytosol)
   Genes: ACZ5DL_RS07465

29. Succinylglutamic semialdehyde dehydrogenase, EC 1.2.1.71
   H2O + NAD+ + N2-Succinyl-L-glutamate 5-semialdehyde -> 2 H+ + NADH + N2-Succinyl-L-glutamate  (cytosol)

30. Succinylglutamate desuccinylase, EC 3.5.1.96
   H2O + N2-Succinyl-L-glutamate -> L-Glutamate + Succinate  (cytosol)

31. Arginine succinyltransferase, EC 2.3.1.109
   L-Arginine + Succinyl-CoA -> CoA + H+ + N2-Succinyl-L-arginine  (cytosol)
   Genes: astA and aruF

32. Succinylarginine dihydrolase, EC 3.5.3.23
   2 H+ + 2 H2O + N2-Succinyl-L-arginine -> CO2 + 2 Ammonium + N2-Succinyl-L-ornithine  (cytosol)

33. Ornithine Decarboxylase, EC 4.1.1.17
   H+ + Ornithine -> CO2 + Putrescine  (cytosol)
   Genes: ACZ5DL_RS17925

34. Adenosylmethionine decarboxylase, EC 4.1.1.50
   S-Adenosyl-L-methionine + H+ -> S-Adenosylmethioninamine + CO2  (cytosol)
   Genes: speD

35. Aminopeptidase (pro-gly)
   H2O + L-Prolinylglycine -> Glycine + L-Proline  (cytosol)
   Genes: ACZ5DL_RS18230 or pepN

36. Carbamoyl-phosphate synthase (glutamine-hydrolysing), EC 6.3.5.5
   2 ATP + L-Glutamine + H2O + Bicarbonate -> 2 ADP + Carbamoyl phosphate + L-Glutamate + 2 H+ + Phosphate  (cytosol)
   Genes: carB and carA